# ABC transporters - Diachasma alloeum
KEGG pathway dam02010
Organism: Diachasma alloeum (Eukaryotes > Animals > Insects > Hymenoptera)
Projected from a reference pathway through KEGG orthologs, so not all of it need apply to this organism.
Class: Environmental Information Processing > Membrane transport

The ATP-binding cassette (ABC) transporters form one of the largest known protein families, and are widespread in bacteria, archaea, and eukaryotes. They couple ATP hydrolysis to active transport of a wide variety of substrates such as ions, sugars, lipids, sterols, peptides, proteins, and drugs. The structure of a prokaryotic ABC transporter usually consists of three components; typically two integral membrane proteins each having six transmembrane segments, two peripheral proteins that bind and hydrolyze ATP, and a periplasmic (or lipoprotein) substrate-binding protein. Many of the genes for the three components form operons as in fact observed in many bacterial and archaeal genomes. On the other hand, in a typical eukaryotic ABC transporter, the membrane spanning protein and the ATP-binding protein are fused, forming a multi-domain protein with the membrane-spanning domain (MSD) and the nucleotide-binding domain (NBD).

[Genes]
- 107036168: retinal-specific ATP-binding cassette transporter [K05643]
- 107036169: retinal-specific ATP-binding cassette transporter isoform X1 [K05643]
- ldd (107039836): uncharacterized protein LOC107039836 isoform X1 [K05646]
- 107048326: ATP-binding cassette sub-family A member 5 [K05648]
- 107043434: ATP-binding cassette sub-family B member 8, mitochondrial [K05655]
- 107048653: ATP-binding cassette sub-family B member 10, mitochondrial [K05657]
- Mdr49 (107039837): multidrug resistance protein homolog 49 isoform X1 [K05658; EC 7.6.2.2]
- Hmt-1 (107039664): ATP-binding cassette sub-family B member 6, mitochondrial [K05661]
- ABCB7 (107038101): ATP-binding cassette sub-family B member 7, mitochondrial [K05662]
- MRP (107044652): multidrug resistance-associated protein 1 isoform X1 [K05665; EC 7.6.2.3]
- 107036166: probable multidrug resistance-associated protein lethal(2)03659 [K05673]
- 107036175: probable multidrug resistance-associated protein lethal(2)03659 isoform X1 [K05673]
- 107036183: multidrug resistance-associated protein 4 [K05673]
- 107041476: multidrug resistance-associated protein 4 [K05673]
- 107040246: multidrug resistance-associated protein 9 isoform X1 [K05668]
- 107043597: multidrug resistance-associated protein 7 [K05674]
- 107048826: multidrug resistance-associated protein 9 [K05672]
- Sur (107039742): ATP-binding cassette sub-family C member Sur [K05033]
- ABCD (107042323): ATP-binding cassette sub-family D member 1 [K05676; EC 7.6.2.4]
- Pmp70 (107035696): ATP-binding cassette sub-family D member 3 [K05677; EC 7.6.2.4]
- 107035864: ATP-binding cassette sub-family G member 1 isoform X1 [K05679]
- 107035865: ATP-binding cassette sub-family G member 4 [K05679]
- Atet (107035866): ATP-binding cassette sub-family G member 4 [K05679]
- 107037013: ATP-binding cassette sub-family G member 4 [K05679]
- 107044713: ATP-binding cassette sub-family G member 1 [K05679]
- 107044723: ATP-binding cassette sub-family G member 1 [K05679]
- 107044711: ATP-binding cassette sub-family G member 4 [K05680]
- 107044712: ATP-binding cassette sub-family G member 4 [K05680]
- E23 (107038866): ABC transporter G family member 22 [K05681]
- 107039585: ATP-binding cassette sub-family G member 5 [K05683]
- 107039520: ATP-binding cassette sub-family G member 5 [K05684]
